Riboflavin biosynthesis in Virgibacillus chiguensis

Class: Cofactor biosynthesis. Proteins placed by automatic annotation (unreviewed entries).

Sub-pathway: 2-hydroxy-3-oxobutyl phosphate from D-ribulose 5-phosphate
Step 1 of 1: 3,4-dihydroxy-2-butanone-4-phosphate synthase (EC 4.1.99.12). Genes: SAMN05421807_11431 (A0A1M5VXS1)
  D-ribulose 5-phosphate = (2S)-2-hydroxy-3-oxobutyl phosphate + formate + H(+) [RHEA:18457]

Sub-pathway: 5-amino-6-(D-ribitylamino)uracil from GTP
Step 1 of 4: GTP cyclohydrolase II (EC 3.5.4.25). Genes: SAMN05421807_11076 (A0A1M5UPQ2)
  GTP + 4 H2O = 2,5-diamino-6-hydroxy-4-(5-phosphoribosylamino)-pyrimidine + formate + 2 phosphate + 3 H(+) [RHEA:23704]
Step 2 of 4: diaminohydroxyphosphoribosylaminopyrimidine deaminase (EC 3.5.4.26); 5-amino-6-(5-phosphoribosylamino)uracil reductase (EC 1.1.1.193). Genes: SAMN05421807_11075 (A0A1M5UPW5)
  2,5-diamino-6-hydroxy-4-(5-phosphoribosylamino)-pyrimidine + H2O + H(+) = 5-amino-6-(5-phospho-D-ribosylamino)uracil + NH4(+) [RHEA:21868]
  5-amino-6-(5-phospho-D-ribitylamino)uracil + NADP(+) = 5-amino-6-(5-phospho-D-ribosylamino)uracil + NADPH + H(+) [RHEA:17845]

Sub-pathway: riboflavin from 2-hydroxy-3-oxobutyl phosphate and 5-amino-6-(D-ribitylamino)uracil
Step 1 of 2: 6,7-dimethyl-8-ribityllumazine synthase (EC 2.5.1.78). Genes: ribH (SAMN05421807_11432, A0A1M5VXY1)
  (2S)-2-hydroxy-3-oxobutyl phosphate + 5-amino-6-(D-ribitylamino)uracil = 6,7-dimethyl-8-(1-D-ribityl)lumazine + phosphate + 2 H2O + H(+) [RHEA:26152]
